A KEGG organism pathway
Organism: Vibrio europaeus (Prokaryotes > Bacteria > other Gammaproteobacteria > Vibrio)
Derived from the reference map by orthology, which does not show that the pathway is active here.

## Reactions
* Trinitrotoluene => 4-Hydroxylamino-2,6-dinitrotoluene. Trinitrotoluene + 2 NADPH + 2 H+ <=> 4-Hydroxylamino-2,6-dinitrotoluene + 2 NADP+ + H2O (R08014, EC 1.-.-.-). Catalysed by N-ethylmaleimide reductase: IXK98_04675, IXK98_24530.
* Trinitrotoluene => 4-Hydroxylamino-2,6-dinitrotoluene. Trinitrotoluene + 2 NADH + 2 H+ <=> 4-Hydroxylamino-2,6-dinitrotoluene + 2 NAD+ + H2O (R08017, EC 1.-.-.-). Catalysed by N-ethylmaleimide reductase: IXK98_04675, IXK98_24530.
* Trinitrotoluene => 2-Hydroxylamino-4,6-dinitrotoluene. Trinitrotoluene + 2 NADH + 2 H+ <=> 2-Hydroxylamino-4,6-dinitrotoluene + 2 NAD+ + H2O (R08042, EC 1.-.-.-). Catalysed by N-ethylmaleimide reductase: IXK98_04675, IXK98_24530.

The pathway described above: Nitrotoluene degradation - Vibrio europaeus
KEGG pathway veu00633
Class: Metabolism > Xenobiotics biodegradation and metabolism
